Glycerol degradation via glycerol kinase pathway in Callaeas wilsoni

Class: Polyol metabolism. Proteins placed by automatic annotation (unreviewed entries).

Sub-pathway: sn-glycerol 3-phosphate from glycerol
Step 1 of 1: glycerol kinase (EC 2.7.1.30). Genes: Gk_0 (CALWIL_R04210, A0A7L4L5Z9)
  glycerol + ATP = sn-glycerol 3-phosphate + ADP + H(+) [RHEA:21644]

Not placed at a step:
Other members. Genes: Gk_1 (CALWIL_R14785, A0A7L4LP46)
